Protein glycosylation in Aspergillus puulaauensis

Class: Protein modification. Proteins placed by automatic annotation (unreviewed entries).

Member: UDP-N-acetylglucosamine--dolichyl-phosphate N-acetylglucosaminephosphotransferase (EC 2.7.8.15). Genes: ALG7 (APUU_10903A, A0A7R7XB95)
  a di-trans,poly-cis-dolichyl phosphate + UDP-N-acetyl-alpha-D-glucosamine = an N-acetyl-alpha-D-glucosaminyl-diphospho-di-trans,poly-cis-dolichol + UMP [RHEA:13289]
Member: dolichyldiphosphatase (EC 3.6.1.43). Genes: APUU_10664A (A0A7R7XAG6)
  a di-trans,poly-cis-dolichyl diphosphate + H2O = a di-trans,poly-cis-dolichyl phosphate + phosphate + H(+) [RHEA:14385]
Member: dolichyl-phosphate-mannose--protein mannosyltransferase (EC 2.4.1.109). Genes: APUU_21764A (A0A7R7XHB2), APUU_31136A (A0A7R7XK33)
  a di-trans,poly-cis-dolichyl beta-D-mannosyl phosphate + L-seryl-[protein] = 3-O-(alpha-D-mannosyl)-L-seryl-[protein] + a di-trans,poly-cis-dolichyl phosphate + H(+) [RHEA:17377]
  a di-trans,poly-cis-dolichyl beta-D-mannosyl phosphate + L-threonyl-[protein] = 3-O-(alpha-D-mannosyl)-L-threonyl-[protein] + a di-trans,poly-cis-dolichyl phosphate + H(+) [RHEA:53396]
Member: dolichyl-phosphate beta-D-mannosyltransferase (EC 2.4.1.83). Genes: DPM1 (APUU_30911A, A0A7R7XJN6)
  a di-trans,poly-cis-dolichyl phosphate + GDP-alpha-D-mannose = a di-trans,poly-cis-dolichyl beta-D-mannosyl phosphate + GDP [RHEA:21184]
Member: dolichyl-diphosphooligosaccharide--protein glycotransferase (EC 2.4.99.18). Genes: STT3 (APUU_21770A, A0A7R8ALB0)
  a di-trans,poly-cis-dolichyl diphosphooligosaccharide + L-asparaginyl-[protein] = N(4)-(oligosaccharide-(1->4)-N-acetyl-beta-D-glucosaminyl-(1->4)-N-acetyl-beta-D-glucosaminyl)-L-asparaginyl-[protein] + a di-trans,poly-cis-dolichyl diphosphate + H(+) [RHEA:22980]
Member: GDP-Man:Man1GlcNAc2-PP-dolichol alpha-1,3-mannosyltransferase (EC 2.4.1.132); GDP-Man:Man2GlcNAc2-PP-dolichol alpha-1,6-mannosyltransferase (EC 2.4.1.257). Genes: ALG2 (APUU_12187A, A0A7R8AH69)
  a beta-D-Man-(1->4)-beta-D-GlcNAc-(1->4)-alpha-D-GlcNAc-diphospho-di-trans,poly-cis-dolichol + GDP-alpha-D-mannose = an alpha-D-Man-(1->3)-beta-D-Man-(1->4)-beta-D-GlcNAc-(1->4)-alpha-D-GlcNAc-diphospho-di-trans,poly-cis-dolichol + GDP + H(+) [RHEA:29515]
  an alpha-D-Man-(1->3)-beta-D-Man-(1->4)-beta-D-GlcNAc-(1->4)-alpha-D-GlcNAc-diphospho-di-trans,poly-cis-dolichol + GDP-alpha-D-mannose = an alpha-D-Man-(1->3)-[alpha-D-Man-(1->6)]-beta-D-Man-(1->4)-beta-D-GlcNAc-(1->4)-alpha-D-GlcNAc-diphospho-di-trans,poly-cis-dolichol + GDP + H(+) [RHEA:29519]
Member: GDP-Man:Man3GlcNAc2-PP-dolichol alpha-1,2-mannosyltransferase (EC 2.4.1.131). Genes: ALG11 (APUU_41106S, A0A7R7XNW4)
  an alpha-D-Man-(1->3)-[alpha-D-Man-(1->6)]-beta-D-Man-(1->4)-beta-D-GlcNAc-(1->4)-alpha-D-GlcNAc-diphospho-di-trans,poly-cis-dolichol + 2 GDP-alpha-D-mannose = an alpha-D-Man-(1->2)-alpha-D-Man-(1->2)-alpha-D-Man-(1->3)-[alpha-D-Man-(1->6)]-beta-D-Man-(1->4)-beta-D-GlcNAc-(1->4)-alpha-D-GlcNAc-diphospho-di-trans,poly-cis-dolichol + 2 GDP + 2 H(+) [RHEA:29523]
Member: dolichyl-P-Man:Man5GlcNAc2-PP-dolichol alpha-1,3-mannosyltransferase (EC 2.4.1.258). Genes: ALG3 (APUU_12054A, A0A7R8AI95)
  an alpha-D-Man-(1->2)-alpha-D-Man-(1->2)-alpha-D-Man-(1->3)-[alpha-D-Man-(1->6)]-beta-D-Man-(1->4)-beta-D-GlcNAc-(1->4)-alpha-D-GlcNAc-diphospho-di-trans,poly-cis-dolichol + a di-trans,poly-cis-dolichyl beta-D-mannosyl phosphate = an alpha-D-Man-(1->2)-alpha-D-Man-(1->2)-alpha-D-Man-(1->3)-[alpha-D-Man-(1->3)-alpha-D-Man-(1->6)]-beta-D-Man-(1->4)-beta-D-GlcNAc-(1->4)-alpha-D-GlcNAc-diphospho-di-trans,poly-cis-dolichol + a di-trans,poly-cis-dolichyl phosphate + H(+) [RHEA:29527]
Member: dolichyl-P-Man:Man7GlcNAc2-PP-dolichol alpha-1,6-mannosyltransferase (EC 2.4.1.260). Genes: ALG12 (APUU_60284A, A0A7R8AQB9)
  an alpha-D-Man-(1->2)-alpha-D-Man-(1->2)-alpha-D-Man-(1->3)-[alpha-D-Man-(1->2)-alpha-D-Man-(1->3)-alpha-D-Man-(1->6)]-beta-D-Man-(1->4)-beta-D-GlcNAc-(1->4)-alpha-D-GlcNAc-diphospho-di-trans,poly-cis-dolichol + a di-trans,poly-cis-dolichyl beta-D-mannosyl phosphate = an alpha-D-Man-(1->2)-alpha-D-Man-(1->2)-alpha-D-Man-(1->3)-[alpha-D-Man-(1->2)-alpha-D-Man-(1->3)-[alpha-D-Man-(1->6)]-alpha-D-Man-(1->6)]-beta-D-Man-(1->4)-beta-D-GlcNAc-(1->4)-alpha-D-GlcNAc-diphospho-di-trans,poly-cis-dolichol + a di-trans,poly-cis-dolichyl phosphate + H(+) [RHEA:29535]
Member: dolichyl-P-Glc:Glc2Man9GlcNAc2-PP-dolichol alpha-1,2-glucosyltransferase (EC 2.4.1.256). Genes: ALG10 (APUU_10922S, A0A7R7XB65)
  an alpha-D-Glc-(1->3)-alpha-D-Glc-(1->3)-alpha-D-Man-(1->2)-alpha-D-Man-(1->2)-alpha-D-Man-(1->3)-[alpha-D-Man-(1->2)-alpha-D-Man-(1->3)-[alpha-D-Man-(1->2)-alpha-D-Man-(1->6)]-alpha-D-Man-(1->6)]-beta-D-Man-(1->4)-beta-D-GlcNAc-(1->4)-alpha-D-GlcNAc-diphospho-di-trans,poly-cis-dolichol + a di-trans,poly-cis-dolichyl beta-D-glucosyl phosphate = a alpha-D-Glc-(1->2)-alpha-D-Glc-(1->3)-alpha-D-Glc-(1->3)-alpha-D-Man-(1->2)-alpha-D-Man-(1->2)-alpha-D-Man-(1->3)-[alpha-D-Man-(1->2)-alpha-D-Man-(1->3)-[alpha-D-Man-(1->2)-alpha-D-Man-(1->6)]-alpha-D-Man-(1->6)]-beta-D-Man-(1->4)-beta-D-GlcNAc-(1->4)-alpha-D-GlcNAc-diphospho-di-trans,poly-cis-dolichol + a di-trans,poly-cis-dolichyl phosphate + H(+) [RHEA:29543]
Member: dolichyl-P-Glc:Glc1Man9GlcNAc2-PP-dolichol alpha-1,3-glucosyltransferase (EC 2.4.1.265). Genes: ALG8 (APUU_20250A, A0A7R7XEZ7)
  an alpha-D-Glc-(1->3)-alpha-D-Man-(1->2)-alpha-D-Man-(1->2)-alpha-D-Man-(1->3)-[alpha-D-Man-(1->2)-alpha-D-Man-(1->3)-[alpha-D-Man-(1->2)-alpha-D-Man-(1->6)]-alpha-D-Man-(1->6)]-beta-D-Man-(1->4)-beta-D-GlcNAc-(1->4)-alpha-D-GlcNAc-diphospho-di-trans,poly-cis-dolichol + a di-trans,poly-cis-dolichyl beta-D-glucosyl phosphate = an alpha-D-Glc-(1->3)-alpha-D-Glc-(1->3)-alpha-D-Man-(1->2)-alpha-D-Man-(1->2)-alpha-D-Man-(1->3)-[alpha-D-Man-(1->2)-alpha-D-Man-(1->3)-[alpha-D-Man-(1->2)-alpha-D-Man-(1->6)]-alpha-D-Man-(1->6)]-beta-D-Man-(1->4)-beta-D-GlcNAc-(1->4)-alpha-D-GlcNAc-diphospho-di-trans,poly-cis-dolichol + a di-trans,poly-cis-dolichyl phosphate + H(+) [RHEA:31307]
Member: ditrans,polycis-polyprenyl diphosphate synthase [(2E,6E)-farnesyl diphosphate specific] (EC 2.5.1.87). Genes: APUU_21841A (A0A7R7XHK7)
  n isopentenyl diphosphate + (2E,6E)-farnesyl diphosphate = a di-trans,poly-cis-polyprenyl diphosphate + n diphosphate [RHEA:53008]
Member: dolichyl-phosphate-mannose--protein mannosyltransferase (EC 2.4.1.109). Genes: PMT2 (APUU_41198S, A0A7R7XP10)
  a di-trans,poly-cis-dolichyl beta-D-mannosyl phosphate + L-threonyl-[protein] = 3-O-(alpha-D-mannosyl)-L-threonyl-[protein] + a di-trans,poly-cis-dolichyl phosphate + H(+) [RHEA:53396]
  a di-trans,poly-cis-dolichyl beta-D-mannosyl phosphate + L-seryl-[protein] = 3-O-(alpha-D-mannosyl)-L-seryl-[protein] + a di-trans,poly-cis-dolichyl phosphate + H(+) [RHEA:17377]
Member: mannosyl-oligosaccharide 1,2-alpha-mannosidase (EC 3.2.1.113). Genes: MNS1B (APUU_11211S, A0A7R8AID5), MNS1 (APUU_41130S, A0A7R8AMT6)
  N(4)-(alpha-D-Man-(1->2)-alpha-D-Man-(1->2)-alpha-D-Man-(1->3)-[alpha-D-Man-(1->3)-[alpha-D-Man-(1->2)-alpha-D-Man-(1->6)]-alpha-D-Man-(1->6)]-beta-D-Man-(1->4)-beta-D-GlcNAc-(1->4)-beta-D-GlcNAc)-L-asparaginyl-[protein] (N-glucan mannose isomer 8A1,2,3B1,3) + 3 H2O = N(4)-(alpha-D-Man-(1->3)-[alpha-D-Man-(1->3)-[alpha-D-Man-(1->6)]-alpha-D-Man-(1->6)]-beta-D-Man-(1->4)-beta-D-GlcNAc-(1->4)-beta-D-GlcNAc)-L-asparaginyl-[protein] (N-glucan mannose isomer 5A1,2) + 3 beta-D-mannose [RHEA:56028]
  N(4)-(alpha-D-Man-(1->2)-alpha-D-Man-(1->2)-alpha-D-Man-(1->3)-[alpha-D-Man-(1->2)-alpha-D-Man-(1->3)-[alpha-D-Man-(1->2)-alpha-D-Man-(1->6)]-alpha-D-Man-(1->6)]-beta-D-Man-(1->4)-beta-D-GlcNAc-(1->4)-beta-D-GlcNAc)-L-asparaginyl-[protein] (N-glucan mannose isomer 9A1,2,3B1,2,3) + 4 H2O = N(4)-(alpha-D-Man-(1->3)-[alpha-D-Man-(1->3)-[alpha-D-Man-(1->6)]-alpha-D-Man-(1->6)]-beta-D-Man-(1->4)-beta-D-GlcNAc-(1->4)-beta-D-GlcNAc)-L-asparaginyl-[protein] (N-glucan mannose isomer 5A1,2) + 4 beta-D-mannose [RHEA:56008]
Member: polyprenal reductase (EC 1.3.1.94). Genes: APUU_40276S (A0A7R8AMI7)
  a di-trans,poly-cis-dolichal + NADP(+) = a di-trans,poly-cis-polyprenal + NADPH + H(+) [RHEA:80727]
Other members. Genes: ALG9 (APUU_11284S, A0A7R7XBZ0), APUU_21439S (A0A7R7XGB4), ALG6 (APUU_31002S, A0A7R7XJR7), APUU_40734S (A0A7R7XML3), WBP1 (APUU_70970S, A0A7R7XXB6), OST1 (APUU_80576A, A0A7R7Y0L6), APUU_11830A (A0A7R8AI17), APUU_21022S (A0A7R8AKD3), MNL1 (APUU_31545A, A0A7R8AN86), APUU_40214A (A0A7R8ANN0), OST2 (APUU_40319A, A0A7R8ANS1), APUU_70891A (A0A7R8ASC1), APUU_80658S (A0A7R8AUY7)
